Phosphotransferase system (PTS) - Marinomonas sp. MWYL1
KEGG pathway mmw02060
Organism: Marinomonas sp. MWYL1 (Prokaryotes > Bacteria > other Gammaproteobacteria > Marinomonas)
Genes are placed on KEGG's reference pathway by orthology. The organism may not use every step.
Class: Environmental Information Processing > Membrane transport

[Interactions and regulation (reference wiring, genes placed by orthology)]
  Mmwyl1_3747 [ptsP] activates Mmwyl1_2420 [ptsO] by phosphorylation.
  Mmwyl1_2420 [ptsO] activates Mmwyl1_2419 [ptsN] by phosphorylation.
  Nitrogen is linked to Mmwyl1_2419 [ptsN] (relation type not given).

[Genes]
  Mmwyl1_3747: PTSINtr with GAF domain, PtsP [K08484; EC 2.7.3.9]
  Mmwyl1_2420: Phosphotransferase system, phosphocarrier protein HPr [K08485]
  Mmwyl1_2419: putative PTS IIA-like nitrogen-regulatory protein PtsN [K02806; EC 2.7.1.-]
